AGORA2 Bifidobacterium longum BG7: Aminosugar metabolism
Organism: Bifidobacterium longum BG7
14 reactions and 11 genes.

- N-acetyl-D-glucosamine 6-phosphate(2-) + Water -> Acetate + D-Glucosamine 6-phosphate in the cytosol. N-Acetylglucosamine-6-Phosphate Deacetylase (EC 3.5.1.25), encoded by Bifidobacterium_longum_BG7__.RAST.CDS.1344.
- D-Glucosamine 6-phosphate + Water -> D-Fructose 6-phosphate + Ammonium in the cytosol. Glucosamine-6-Phosphate Deaminase (EC 3.5.99.6), encoded by Bifidobacterium_longum_BG7__.RAST.CDS.1345.
- D-Fructose 6-phosphate + L-glutamine -> D-Glucosamine 6-phosphate + L-glutamate in the cytosol. Glutamine-Fructose-6-Phosphate Transaminase (EC 2.6.1.16), encoded by Bifidobacterium_longum_BG7__.RAST.CDS.538.
- N,N-diacetylchitobiose + Water <-> 2 N-acetyl-D-glucosamine in the cytosol. Hexosaminidase (EC 3.2.1.52), encoded by Bifidobacterium_longum_BG7__.RAST.CDS.696.
- N-acetyl-D-glucosamine <-> N-acetyl-D-mannosamine in the cytosol. N-Acetylglucosamine 2-Epimerase (EC 5.1.3.8), encoded by Bifidobacterium_longum_BG7__.RAST.CDS.1351.
- N-acetyl-D-mannosamine + ATP -> N-acetyl-D-mannosamine 6-phosphate(2-) + ADP + proton in the cytosol. N-Acetyl-D-Mannosamine Kinase (EC 2.7.1.60), encoded by Bifidobacterium_longum_BG7__.RAST.CDS.1714.
- ATP + D-Galactosamine -> ADP + D-galactosamine-6-phosphate in the cytosol. hexokinase (D-galactosamine:ATP), no gene assigned.
- D-galactosamine-6-phosphate + Water -> Ammonium + D-Tagatose 6-phosphate in the cytosol. Galactosamine-6-phosphate deaminase, no gene assigned.
- N-Acetyl-D-glucosamine 1-phosphate + proton + UTP -> Diphosphate + UDP-N-acetyl-alpha-D-glucosamine(2-) in the cytosol. UDP-N-Acetylglucosamine Diphosphorylase (EC 2.7.7.23), encoded by Bifidobacterium_longum_BG7__.RAST.CDS.755 and Bifidobacterium_longum_BG7__.RAST.CDS.755.
- UDP-N-acetyl-alpha-D-glucosamine(2-) <-> UDP-N-acetyl-D-mannosamine in the cytosol. UDP-N-acetylglucosamine 2-epimerase (EC 5.1.3.14), no gene assigned.
- UDP-N-acetyl-D-mannosamine + Undecaprenyl diphospho N-acetyl-glucosamine <-> N-Acetyl-beta-D-mannosaminyl-1,4-N-acetyl-D- glucosaminyldiphosphoundecaprenol + proton + UDP in the cytosol. beta-1,4-N-acetylmannosaminyltransferase (EC 2.4.1.187), no gene assigned.
- UDP-N-acetyl-alpha-D-glucosamine(2-) <-> UDP-N-acetyl-D-galactosamine(2-) in the cytosol. UDP-N-Acetylglucosamine 4-Epimerase (EC 5.1.3.7), encoded by Bifidobacterium_longum_BG7__.RAST.CDS.1734 or Bifidobacterium_longum_BG7__.RAST.CDS.1761.
- Phosphoenolpyruvate + UDP-N-acetyl-alpha-D-glucosamine(2-) <-> hydrogenphosphate + UDP-N-acetyl-3-O-(1-carboxyvinyl)-D-glucosamine in the cytosol. UDP-N-acetylglucosamine 1-carboxyvinyltransferase (EC 2.5.1.7), encoded by Bifidobacterium_longum_BG7__.RAST.CDS.1909.
- UDP-D-galactose(2-) -> UDP-D-galacto-1,4-furanose in the cytosol. UDPgalactopyranose mutase (EC 5.4.99.9), encoded by Bifidobacterium_longum_BG7__.RAST.CDS.1932.

Genes: Bifidobacterium_longum_BG7__.RAST.CDS.1351, Bifidobacterium_longum_BG7__.RAST.CDS.1344, Bifidobacterium_longum_BG7__.RAST.CDS.696, Bifidobacterium_longum_BG7__.RAST.CDS.1714, Bifidobacterium_longum_BG7__.RAST.CDS.1345, Bifidobacterium_longum_BG7__.RAST.CDS.538, Bifidobacterium_longum_BG7__.RAST.CDS.1734, Bifidobacterium_longum_BG7__.RAST.CDS.1761, Bifidobacterium_longum_BG7__.RAST.CDS.1909, Bifidobacterium_longum_BG7__.RAST.CDS.755, Bifidobacterium_longum_BG7__.RAST.CDS.1932